Organism: Cardamine hirsuta
Source: MapMan bin assignment (PLAZA 5.0)

Genes assigned to this bin (1):
- CARHR025920

MapMan bin: RNA biosynthesis > RNA polymerase II-dependent transcription > transcription co-activation > MEDIATOR complex > other components > component MED25
Identifier: 15.3.4.4.5.1
Parent bin: RNA biosynthesis > RNA polymerase II-dependent transcription > transcription co-activation > MEDIATOR complex > other components
